# Pseudomonas orientalis MPB20

Carbohydrate-active enzymes of this genome, by CAZy family (locus or protein name [GenBank protein]).
Taxonomy ID: 76758
Lineage: cellular organisms; Bacteria; Pseudomonadati; Pseudomonadota; Gammaproteobacteria; Pseudomonadales; Pseudomonadaceae; Pseudomonas; Pseudomonas fluorescens group
Glycoside Hydrolases (GH) in 39 proteins; GlycosylTransferases (GT) in 37 proteins; Polysaccharide Lyases (PL) in 5 proteins; Carbohydrate Esterases (CE) in 4 proteins; Carbohydrate-Binding Modules (CBM) in 7 proteins

GH3
  ACLIN3_09105 (NagZ) [XML41498.1]
  ACLIN3_08410 (BglX) [XML41366.1]
  ACLIN3_18215 [XML38146.1]
GH13
  ACLIN3_13760 (TreS) [XML37308.1]
  ACLIN3_13550 [XML37274.1]
  ACLIN3_15065 [XML37554.1]
  ACLIN3_15060 (TreS) [XML37553.1]
  ACLIN3_22830 (TreC) [XML38995.1]
GH15
  ACLIN3_10885 [XML41829.1]
GH17
  ACLIN3_10135 [XML41699.1]
GH17+GT2
  ACLIN3_07770 [XML41242.1]
GH19
  ACLIN3_13660 [XML37292.1]
  ACLIN3_07465 [XML41182.1]
GH23
  ACLIN3_09040 [XML41485.1]
  ACLIN3_20440 [XML38555.1]
  ACLIN3_22810 (MltF) [XML38991.1]
  ACLIN3_09675 [XML41609.1]
GH23+CBM50+CBM50
  ACLIN3_15640 [XML37660.1]
GH24
  ACLIN3_20785 [XML38616.1]
GH39
  ACLIN3_10820 [XML41816.1]
GH50
  ACLIN3_08090 [XML41304.1]
GH68
  ACLIN3_11695 [XML41976.1]
  ACLIN3_11450 [XML41929.1]
GH73
  ACLIN3_19700 (FlgJ) [XML38411.1]
GH77
  ACLIN3_13555 (MalQ) [XML37275.1]
GH102
  ACLIN3_26070 [XML39590.1]
GH103
  ACLIN3_24545 [XML39307.1]
  ACLIN3_24580 (MltB) [XML39313.1]
GH186
  ACLIN3_02785 [XML40312.1]
  ACLIN3_07575 [XML41204.1]
GHnc
  ACLIN3_05105 [XML40731.1]
  ACLIN3_12485 [XML42127.1]
  ACLIN3_27295 [XML42574.1]
  ACLIN3_11195 [XML41884.1]
  ACLIN3_27205 [XML42557.1]
GT2
  ACLIN3_14225 (ArnC) [XML37397.1]
  ACLIN3_06405 (Alg8) [XML40976.1]
  ACLIN3_13520 [XML37268.1]
  ACLIN3_09500 [XML41575.1]
  ACLIN3_01655 (PgaC) [XML40103.1]
  ACLIN3_10840 [XML41820.1]
  ACLIN3_03100 [XML40369.1]
  ACLIN3_03325 [XML40411.1]
GT4
  ACLIN3_09555 [XML41586.1]
  ACLIN3_10825 [XML41817.1]
  ACLIN3_10810 [XML41814.1]
  ACLIN3_10815 [XML41815.1]
  ACLIN3_23400 [XML39099.1]
  ACLIN3_03320 [XML40410.1]
  ACLIN3_09550 [XML41585.1]
  ACLIN3_03270 [XML40400.1]
  ACLIN3_22340 [XML38905.1]
GT5
  ACLIN3_13565 (GlgA) [XML37277.1]
GT9
  ACLIN3_03265 (WaaC) [XML40399.1]
  ACLIN3_03260 (WaaF) [XML40398.1]
GT19
  ACLIN3_07890 (LpxB) [XML41265.1]
GT28
  ACLIN3_06215 (MurG) [XML40939.1]
GT30
  ACLIN3_03370 (WaaA) [XML40420.1]
GT35
  ACLIN3_02690 [XML40294.1]
GT51
  ACLIN3_04015 (PbpC) [XML40542.1]
  ACLIN3_02960 [XML42322.1]
  ACLIN3_23720 (MrcB) [XML39154.1]
  ACLIN3_26340 (MtgA) [XML39641.1]
GT83
  ACLIN3_18030 (ArnT) [XML38111.1]
  ACLIN3_14210 (ArnT) [XML37394.1]
GT104
  ACLIN3_09795 (EarP) [XML41633.1]
GT119
  ACLIN3_24585 (RodA) [XML42466.1]
  ACLIN3_06210 (FtsW) [XML40938.1]
GT121
  ACLIN3_03330 [XML40412.1]
GT122
  ACLIN3_09545 [XML41584.1]
GTnc
  ACLIN3_13265 [XML42279.1]
PL1
  ACLIN3_22795 [XML38988.1]
  ACLIN3_14650 [XML42395.1]
PL4
  ACLIN3_14655 [XML37474.1]
PL5
  ACLIN3_06375 [XML40971.1]
PL7
  ACLIN3_26005 [XML39577.1]
CE4
  ACLIN3_19280 (PuuE) [XML38329.1]
CE4+GH153
  ACLIN3_01650 (PgaB) [XML40102.1]
CE9
  ACLIN3_22770 (NagA) [XML38984.1]
CE11
  ACLIN3_06245 (LpxC) [XML40945.1]
CBM48+GH13
  ACLIN3_13560 (TreZ) [XML37276.1]
  ACLIN3_15055 (GlgB) [XML37552.1]
  ACLIN3_13540 (GlgX) [XML37272.1]
CBM50
  ACLIN3_03500 [XML40445.1]
  ACLIN3_02335 (LysM) [XML40230.1]
  ACLIN3_07980 [XML41282.1]